Pathway: Aminoacyl-tRNA biosynthesis - Bacillus rugosus
KEGG pathway bry00970
Organism: Bacillus rugosus (Prokaryotes > Bacteria > Bacilli > Bacillus)
The steps and any description are KEGG's general ones. This genome's genes are matched to them by orthology.
Class: Genetic Information Processing > Translation

[Reactions]
  L-Tyrosine => L-Tyrosyl-tRNA(Tyr). ATP + L-Tyrosine + tRNA(Tyr) <=> AMP + Diphosphate + L-Tyrosyl-tRNA(Tyr) (R02918, EC 6.1.1.1). Catalysed by tyrosyl-tRNA synthetase: tyrS (M0696_14800), tyrS (M0696_19525).
  L-Alanine => L-Alanyl-tRNA. ATP + L-Alanine + tRNA(Ala) <=> AMP + Diphosphate + L-Alanyl-tRNA (R03038, EC 6.1.1.7). Catalysed by alanyl-tRNA synthetase: alaS (M0696_13690).
  L-Arginine => L-Arginyl-tRNA(Arg). ATP + L-Arginine + tRNA(Arg) <=> AMP + Diphosphate + L-Arginyl-tRNA(Arg) (R03646, EC 6.1.1.19). Catalysed by arginyl-tRNA synthetase: argS (M0696_18985).
  L-Asparagine => L-Asparaginyl-tRNA(Asn). ATP + L-Asparagine + tRNA(Asn) <=> AMP + Diphosphate + L-Asparaginyl-tRNA(Asn) (R03648, EC 6.1.1.22). Catalysed by asparaginyl-tRNA synthetase: asnS (M0696_11040).
  L-Asparaginyl-tRNA(Asn) => L-Aspartyl-tRNA(Asn). L-Asparaginyl-tRNA(Asn) + L-Glutamate + Orthophosphate + ADP <=> L-Aspartyl-tRNA(Asn) + L-Glutamine + ATP + H2O (R04212, EC 6.3.5.6). Catalysed by aspartyl-tRNA(Asn)/glutamyl-tRNA(Gln) amidotransferase subunit A: gatA (M0696_03810); aspartyl-tRNA(Asn)/glutamyl-tRNA(Gln) amidotransferase subunit B: gatB (M0696_03815); aspartyl-tRNA(Asn)/glutamyl-tRNA(Gln) amidotransferase subunit C: gatC (M0696_03805).
  L-Cysteine => L-Cysteinyl-tRNA(Cys). ATP + L-Cysteine + tRNA(Cys) <=> AMP + Diphosphate + L-Cysteinyl-tRNA(Cys) (R03650, EC 6.1.1.16). Catalysed by cysteinyl-tRNA synthetase: cysS (M0696_00615).
  L-Glutamate => L-Glutamyl-tRNA(Gln). ATP + L-Glutamate + tRNA(Gln) <=> AMP + Diphosphate + L-Glutamyl-tRNA(Gln) (R03651, EC 6.1.1.24). Catalysed by nondiscriminating glutamyl-tRNA synthetase: gltX (M0696_00605).
  Glutaminyl-tRNA => L-Glutamyl-tRNA(Gln). Glutaminyl-tRNA + L-Glutamate + Orthophosphate + ADP <=> L-Glutamyl-tRNA(Gln) + L-Glutamine + ATP + H2O (R03905, EC 6.3.5.7). Catalysed by aspartyl-tRNA(Asn)/glutamyl-tRNA(Gln) amidotransferase subunit A: gatA; aspartyl-tRNA(Asn)/glutamyl-tRNA(Gln) amidotransferase subunit B: gatB; aspartyl-tRNA(Asn)/glutamyl-tRNA(Gln) amidotransferase subunit C: gatC.
  Glycine => Glycyl-tRNA(Gly). ATP + Glycine + tRNA(Gly) <=> AMP + Diphosphate + Glycyl-tRNA(Gly) (R03654, EC 6.1.1.14). Catalysed by glycyl-tRNA synthetase alpha chain: glyQ (M0696_12540); glycyl-tRNA synthetase beta chain: glyS (M0696_12535).
  L-Histidine => L-Histidyl-tRNA(His). ATP + L-Histidine + tRNA(His) <=> AMP + Diphosphate + L-Histidyl-tRNA(His) (R03655, EC 6.1.1.21). Catalysed by histidyl-tRNA synthetase: hisS (M0696_13760).
  L-Isoleucine => L-Isoleucyl-tRNA(Ile). ATP + L-Isoleucine + tRNA(Ile) <=> AMP + Diphosphate + L-Isoleucyl-tRNA(Ile) (R03656, EC 6.1.1.5). Catalysed by isoleucyl-tRNA synthetase: ileS (M0696_08395).
  L-Leucine => L-Leucyl-tRNA. ATP + L-Leucine + tRNA(Leu) <=> AMP + Diphosphate + L-Leucyl-tRNA (R03657, EC 6.1.1.4). Catalysed by leucyl-tRNA synthetase: leuS (M0696_15120).
  L-Lysine => L-Lysyl-tRNA. ATP + L-Lysine + tRNA(Lys) <=> AMP + Diphosphate + L-Lysyl-tRNA (R03658, EC 6.1.1.6). Catalysed by lysyl-tRNA synthetase, class II: lysS (M0696_00480).
  L-Methionine => L-Methionyl-tRNA. ATP + L-Methionine + tRNA(Met) <=> AMP + Diphosphate + L-Methionyl-tRNA (R03659, EC 6.1.1.10). Catalysed by methionyl-tRNA synthetase: metG (M0696_00250).
  L-Methionyl-tRNA + 10-Formyltetrahydrofolate <=> Tetrahydrofolate + N-Formylmethionyl-tRNA (R03940, EC 2.1.2.9). Catalysed by methionyl-tRNA formyltransferase: fmt (M0696_08545).
  L-Phenylalanine => L-Phenylalanyl-tRNA(Phe). ATP + L-Phenylalanine + tRNA(Phe) <=> AMP + Diphosphate + L-Phenylalanyl-tRNA(Phe) (R03660, EC 6.1.1.20). Catalysed by phenylalanyl-tRNA synthetase alpha chain: pheS (M0696_14340); phenylalanyl-tRNA synthetase beta chain: pheT (M0696_14335).
  L-Proline => L-Prolyl-tRNA(Pro). ATP + L-Proline + tRNA(Pro) <=> AMP + Diphosphate + L-Prolyl-tRNA(Pro) (R03661, EC 6.1.1.15). Catalysed by prolyl-tRNA synthetase: proS (M0696_08970).
  L-Serine => L-Seryl-tRNA(Ser). ATP + L-Serine + tRNA(Ser) <=> AMP + Diphosphate + L-Seryl-tRNA(Ser) (R03662, EC 6.1.1.11). Catalysed by seryl-tRNA synthetase: serS (M0696_00090).
  L-Threonine => L-Threonyl-tRNA(Thr). ATP + L-Threonine + tRNA(Thr) <=> AMP + Diphosphate + L-Threonyl-tRNA(Thr) (R03663, EC 6.1.1.3). Catalysed by threonyl-tRNA synthetase: thrS (M0696_14500), thrS (M0696_19095).
  L-Tryptophan => L-Tryptophanyl-tRNA(Trp). ATP + L-Tryptophan + tRNA(Trp) <=> AMP + Diphosphate + L-Tryptophanyl-tRNA(Trp) (R03664, EC 6.1.1.2). Catalysed by tryptophanyl-tRNA synthetase: trpS (M0696_06290).
  L-Valine => L-Valyl-tRNA(Val). ATP + L-Valine + tRNA(Val) <=> AMP + Diphosphate + L-Valyl-tRNA(Val) (R03665, EC 6.1.1.9). Catalysed by valyl-tRNA synthetase: valS (M0696_14030).
  L-Aspartate => L-Aspartyl-tRNA(Asp). tRNA(Asp) + L-Aspartate + ATP <=> L-Aspartyl-tRNA(Asp) + Diphosphate + AMP (R05577, EC 6.1.1.12). Catalysed by aspartyl-tRNA synthetase: aspS (M0696_13755).
  L-Glutamate => L-Glutamyl-tRNA(Glu). tRNA(Glu) + L-Glutamate + ATP <=> L-Glutamyl-tRNA(Glu) + Diphosphate + AMP (R05578, EC 6.1.1.24). Catalysed by nondiscriminating glutamyl-tRNA synthetase: gltX.
  L-Serine => L-Seryl-tRNA(Sec). ATP + L-Serine + tRNA(Sec) <=> AMP + Diphosphate + L-Seryl-tRNA(Sec) (R08218, EC 6.1.1.11). Catalysed by seryl-tRNA synthetase: serS.

[Other genes on the map]
  M0696_00050: tRNA-Ala [K14218]
  M0696_15660: tRNA-Ala [K14218]
  M0696_00165: tRNA-Ala [K14218]
  M0696_00540: tRNA-Ala [K14218]
  M0696_00975: tRNA-Ala [K14218]
  M0696_15520: tRNA-Ala [K14218]
  M0696_00530: tRNA-Arg [K14219]
  M0696_17480: tRNA-Arg [K14219]
  M0696_00965: tRNA-Arg [K14219]
  M0696_03295: tRNA-Arg [K14219]
  M0696_15530: tRNA-Arg [K14219]
  M0696_09945: tRNA-Arg [K14219]
  M0696_14195: tRNA-Arg [K14219]
  M0696_14165: tRNA-Arg [K14219]
  M0696_00950: tRNA-Asn [K14220]
  M0696_02705: tRNA-Asn [K14220]
  M0696_04905: tRNA-Asn [K14220]
  M0696_15470: tRNA-Asn [K14220]
  M0696_03325: tRNA-Asp [K14221]
  M0696_04930: tRNA-Asp [K14221]
  M0696_15495: tRNA-Asp [K14221]
  M0696_20605: tRNA-Asp [K14221]
  M0696_04970: tRNA-Cys [K14222]
  M0696_02720: tRNA-Gln [K14223]
  M0696_01125: tRNA-Gln [K14223]
  M0696_04960: tRNA-Gln [K14223]
  M0696_12290: tRNA-Gln [K14223]
  M0696_00385: tRNA-Glu [K14224]
  M0696_01105: tRNA-Glu [K14224]
  M0696_02715: tRNA-Glu [K14224]
  M0696_04915: tRNA-Glu [K14224]
  M0696_15460: tRNA-Glu [K14224]
  M0696_20610: tRNA-Glu [K14224]
  M0696_00520: tRNA-Gly [K14225]
  M0696_00960: tRNA-Gly [K14225]
  M0696_04965: tRNA-Gly [K14225]
  M0696_15540: tRNA-Gly [K14225]
  M0696_03300: tRNA-Gly [K14225]
  M0696_05060: tRNA-Gly [K14225]
  M0696_15480: tRNA-Gly [K14225]
  M0696_04955: tRNA-His [K14226]
  M0696_15485: tRNA-His [K14226]
  M0696_00045: tRNA-Ile [K14227]
  M0696_00160: tRNA-Ile [K14227]
  M0696_15475: tRNA-Ile [K14227]
  M0696_00515: tRNA-Leu [K14228]
  M0696_00525: tRNA-Leu [K14228]
  M0696_04975: tRNA-Leu [K14228]
  M0696_04980: tRNA-Leu [K14228]
  M0696_15535: tRNA-Leu [K14228]
  M0696_02730: tRNA-Leu [K14228]
  M0696_15545: tRNA-Leu [K14228]
  M0696_02735: tRNA-Leu [K14228]
  M0696_00510: tRNA-Lys [K14229]
  M0696_02725: tRNA-Lys [K14229]
  M0696_15550: tRNA-Lys [K14229]
  M0696_20615: tRNA-Lys [K14229]
  M0696_03320: tRNA-Met [K14230]
  M0696_00380: tRNA-Met [K14230]
  M0696_04925: tRNA-Met [K14230]
  M0696_15500: tRNA-Met [K14230]
  M0696_15510: tRNA-Ile [K14230]
  M0696_15515: tRNA-Met [K14230]
  M0696_04935: tRNA-Phe [K14231]
  M0696_15490: tRNA-Phe [K14231]
  M0696_20600: tRNA-Phe [K14231]
  M0696_00535: tRNA-Pro [K14232]
  M0696_00970: tRNA-Pro [K14232]
  M0696_15525: tRNA-Pro [K14232]
  M0696_04910: tRNA-Ser [K14233]
  M0696_02710: tRNA-Ser [K14233]
  M0696_15465: tRNA-Ser [K14233]
  M0696_00095: tRNA-Ser [K14233]
  M0696_15505: tRNA-Ser [K14233]
  M0696_00505: tRNA-Thr [K14234]
  M0696_00955: tRNA-Thr [K14234]
  M0696_01115: tRNA-Thr [K14234]
  M0696_04940: tRNA-Thr [K14234]
  M0696_15555: tRNA-Thr [K14234]
  M0696_04950: tRNA-Trp [K14235]
  M0696_01120: tRNA-Tyr [K14236]
  M0696_04945: tRNA-Tyr [K14236]
  M0696_00500: tRNA-Val [K14237]
  M0696_06555: tRNA-Val [K14237]
  M0696_01110: tRNA-Val [K14237]
  M0696_04920: tRNA-Val [K14237]
  M0696_15560: tRNA-Val [K14237]
